A KEGG organism pathway
Organism: Sinimarinibacterium sp. NLF-5-8 (Prokaryotes > Bacteria > other Gammaproteobacteria > Sinimarinibacterium)
The steps and any description are KEGG's general ones. This genome's genes are matched to them by orthology.

[Reaction sequence 1]
1) Acetyl-CoA <=> Acetyl phosphate. Acetyl-CoA + Orthophosphate <=> CoA + Acetyl phosphate (R00230, EC 2.3.1.8). Catalysed by phosphate acetyltransferase: GT972_11040.
2) Acetyl phosphate <=> Acetate. ATP + Acetate <=> ADP + Acetyl phosphate (R00315, EC 2.7.2.1). Catalysed by acetate kinase: GT972_11045.

[Reaction sequence 2 (genes listed for only part of it)]
1) Acetyl-CoA => Pyruvate. Reaction R01196 or R10866. No gene is listed for this step.
2) Pyruvate => Phosphoenolpyruvate. ATP + Pyruvate + H2O <=> AMP + Phosphoenolpyruvate + Orthophosphate (R00199, EC 2.7.9.2). Catalysed by pyruvate, water dikinase: ppsA (GT972_05745).
3) Phosphoenolpyruvate => Oxaloacetate. Reaction R00345. No gene is listed for this step.
- Alternative to steps 2-3: Pyruvate => Oxaloacetate. ATP + Pyruvate + HCO3- <=> ADP + Orthophosphate + Oxaloacetate (R00344, EC 6.4.1.1). Catalysed by pyruvate carboxylase: GT972_00550.
4) Oxaloacetate => (S)-Malate. (S)-Malate + NAD+ <=> Oxaloacetate + NADH + H+ (R00342, EC 1.1.1.37). Catalysed by malate dehydrogenase: GT972_10115.
5) (S)-Malate <=> Fumarate. (S)-Malate <=> Fumarate + H2O (R01082, EC 4.2.1.2). Catalysed by fumarate hydratase, class I: GT972_04180; fumarate hydratase, class II: fumC (GT972_02890).
6) Fumarate <=> Succinate. Quinone + Succinate <=> Hydroquinone + Fumarate (R02164, EC 1.3.5.1). Catalysed by succinate dehydrogenase flavoprotein subunit: GT972_03725; succinate dehydrogenase iron-sulfur subunit: GT972_03730; succinate dehydrogenase cytochrome b subunit: sdhC (GT972_03715); succinate dehydrogenase membrane anchor subunit: sdhD (GT972_03720).
7) Succinate => Succinyl-CoA. ATP + Succinate + CoA <=> ADP + Orthophosphate + Succinyl-CoA (R00405, EC 6.2.1.5). Catalysed by succinyl-CoA synthetase alpha subunit: sucD (GT972_07275); succinyl-CoA synthetase beta subunit: sucC (GT972_07280).
8) Succinyl-CoA => 2-Oxoglutarate. Reaction R01197. No gene is listed for this step.
9) 2-Oxoglutarate => Isocitrate. Isocitrate + NADP+ <=> 2-Oxoglutarate + CO2 + NADPH + H+ (R00267, EC 1.1.1.42). Catalysed by isocitrate dehydrogenase: GT972_08140.
10) Isocitrate => cis-Aconitate. Isocitrate <=> cis-Aconitate + H2O (R01900, EC 4.2.1.3). Catalysed by aconitate hydratase 2 / 2-methylisocitrate dehydratase: acnB (GT972_04410); aconitate hydratase A / 2-methylisocitrate dehydratase: acnA (GT972_04205).
11) cis-Aconitate => Citrate. Citrate <=> cis-Aconitate + H2O (R01325, EC 4.2.1.3). Catalysed by aconitate hydratase 2 / 2-methylisocitrate dehydratase: acnB; aconitate hydratase A / 2-methylisocitrate dehydratase: acnA.
12) Citrate => (3S)-Citryl-CoA. Reaction R01322. No gene is listed for this step.
13) (3S)-Citryl-CoA => Oxaloacetate + Acetyl-CoA. Reaction R00354. No gene is listed for this step.

[Further reactions]
- Acetyl-CoA => Malonyl-CoA. ATP + Acetyl-CoA + HCO3- <=> ADP + Orthophosphate + Malonyl-CoA (R00742, EC 6.4.1.2). Catalysed by acetyl-CoA carboxylase, biotin carboxylase subunit: accC (GT972_00645); acetyl-CoA carboxylase carboxyl transferase subunit alpha: GT972_01675; acetyl-CoA carboxylase carboxyl transferase subunit beta: GT972_05860; acetyl-CoA carboxylase biotin carboxyl carrier protein: GT972_00650.
- Acetoacetyl-CoA => Acetyl-CoA. 2 Acetyl-CoA <=> CoA + Acetoacetyl-CoA (R00238, EC 2.3.1.9). Catalysed by acetyl-CoA C-acetyltransferase: GT972_00630, GT972_03755, GT972_06075, GT972_07715, GT972_09135, GT972_09250.
- 10-Formyltetrahydrofolate => 5,10-Methenyltetrahydrofolate. 5,10-Methenyltetrahydrofolate + H2O <=> 10-Formyltetrahydrofolate + H+ (R01655, EC 3.5.4.9). Catalysed by methylenetetrahydrofolate dehydrogenase (NADP+) / methenyltetrahydrofolate cyclohydrolase: folD (GT972_00010).
- 5,10-Methenyltetrahydrofolate => 5,10-Methylenetetrahydrofolate. 5,10-Methylenetetrahydrofolate + NADP+ <=> 5,10-Methenyltetrahydrofolate + NADPH (R01220, EC 1.5.1.5). Catalysed by methylenetetrahydrofolate dehydrogenase (NADP+) / methenyltetrahydrofolate cyclohydrolase: folD.
- 5,10-Methylenetetrahydrofolate => 5-Methyltetrahydrofolate. 5-Methyltetrahydrofolate + NAD+ <=> 5,10-Methylenetetrahydrofolate + NADH + H+ (R07168, EC 1.5.1.54). Catalysed by methylenetetrahydrofolate reductase (NADH): metF (GT972_00770).
- Acetate => Acetyl-CoA. ATP + Acetate + CoA <=> AMP + Diphosphate + Acetyl-CoA (R00235, EC 6.2.1.1). Catalysed by acetyl-CoA synthetase: acs (GT972_13985).

This pathway is Carbon fixation pathways in prokaryotes - Sinimarinibacterium sp. NLF-5-8.
KEGG pathway sini00720
Class: Metabolism > Energy metabolism

[Modules complete in this genome]
- Phosphate acetyltransferase-acetate kinase pathway, acetyl-CoA => acetate (M00579)
